Benzoate degradation - Nocardioides marmotae
KEGG pathway nmar00362
Organism: Nocardioides marmotae (Prokaryotes > Bacteria > Actinomycetota > Nocardioides)
Derived from the reference map by orthology, which does not show that the pathway is active here.
Only part of this genome's gene assignments is listed here.
Class: Metabolism > Xenobiotics biodegradation and metabolism

Reactions:
* 2-Hydroxymuconate semialdehyde => 2-Hydroxy-2,4-pentadienoate. 2-Hydroxy-2,4-pentadienoate + Formate <=> 2-Hydroxymuconate semialdehyde + H2O (R02604, EC 3.7.1.9). Catalysed by 2-hydroxymuconate-semialdehyde hydrolase: HPC71_03280.
* 2-Hydroxy-2,4-pentadienoate => 4-Hydroxy-2-oxopentanoate. 2-Hydroxy-2,4-pentadienoate + H2O <=> 4-Hydroxy-2-oxopentanoate (R02601, EC 4.2.1.80). Catalysed by 2-keto-4-pentenoate hydratase: HPC71_19750.
* 4-Hydroxy-2-oxopentanoate => Acetaldehyde + Pyruvate. Acetaldehyde + Pyruvate <=> 4-Hydroxy-2-oxopentanoate (R00750, EC 4.1.3.39). Catalysed by 4-hydroxy 2-oxovalerate aldolase: dmpG (HPC71_09505), dmpG (HPC71_13435).
* Acetaldehyde <=> Acetyl-CoA. Acetaldehyde + CoA + NAD+ <=> Acetyl-CoA + NADH + H+ (R00228, EC 1.2.1.10). Catalysed by acetaldehyde dehydrogenase: HPC71_09500, HPC71_13440.
* 2-Maleylacetate => 3-Oxoadipate. 3-Oxoadipate + NAD+ <=> 2-Maleylacetate + NADH + H+ (R02988, EC 1.3.1.32). Catalysed by maleylacetate reductase: HPC71_03225.
* 2-Maleylacetate => 3-Oxoadipate. 3-Oxoadipate + NADP+ <=> 2-Maleylacetate + NADPH + H+ (R02989, EC 1.3.1.32). Catalysed by maleylacetate reductase: HPC71_03225.
* 2-Carboxy-2,5-dihydro-5-oxofuran-2-acetate <=> 2-Oxo-2,3-dihydrofuran-5-acetate. 2-Carboxy-2,5-dihydro-5-oxofuran-2-acetate <=> 2-Oxo-2,3-dihydrofuran-5-acetate + CO2 (R03470, EC 4.1.1.44). Catalysed by 4-carboxymuconolactone decarboxylase: HPC71_15420.
* 3,4-Dihydroxybenzoate => 4-Carboxy-2-hydroxymuconate semialdehyde. 3,4-Dihydroxybenzoate + Oxygen <=> 4-Carboxy-2-hydroxymuconate semialdehyde (R01632, EC 1.13.11.8). Catalysed by protocatechuate 4,5-dioxygenase, beta chain: HPC71_18795.
* 3-Hydroxypimeloyl-CoA => 3-Oxopimeloyl-CoA. 3-Hydroxypimeloyl-CoA + NAD+ <=> 3-Oxopimeloyl-CoA + NADH + H+ (R05305, EC 1.1.1.35). Catalysed by 3-hydroxyacyl-CoA dehydrogenase / enoyl-CoA hydratase / 3-hydroxybutyryl-CoA epimerase: HPC71_20240.
* Crotonoyl-CoA => (S)-3-Hydroxybutanoyl-CoA. (S)-3-Hydroxybutanoyl-CoA <=> Crotonoyl-CoA + H2O (R03026, EC 4.2.1.17). Catalysed by enoyl-CoA hydratase: HPC71_13810, HPC71_15715; 3-hydroxyacyl-CoA dehydrogenase / enoyl-CoA hydratase / 3-hydroxybutyryl-CoA epimerase: HPC71_20240.
* (S)-3-Hydroxybutanoyl-CoA => Acetoacetyl-CoA. (S)-3-Hydroxybutanoyl-CoA + NADP+ <=> Acetoacetyl-CoA + NADPH + H+ (R01976, EC 1.1.1.157). Catalysed by 3-hydroxybutyryl-CoA dehydrogenase: HPC71_14875, HPC71_20095.
* Acetoacetyl-CoA => Acetyl-CoA. 2 Acetyl-CoA <=> CoA + Acetoacetyl-CoA (R00238, EC 2.3.1.9). Catalysed by acetyl-CoA C-acetyltransferase: HPC71_02540, HPC71_06270, HPC71_09000, HPC71_09600, HPC71_09650, HPC71_09670, HPC71_14825, HPC71_20245.
